Organism: Petunia axillaris
Source: MapMan bin assignment (PLAZA 5.0)

Genes assigned to this bin (1):
- Peaxi162Scf00067g00235

MapMan bin: Cell cycle organisation > cell cycle control > regulation > regulatory kinase (WEE1)
Identifier: 13.1.2.4
Parent bin: Cell cycle organisation > cell cycle control > regulation
